Exopolysaccharide biosynthesis - Bacillus caldolyticus
KEGG pathway bcal00543
Organism: Bacillus caldolyticus (Prokaryotes > Bacteria > Bacilli > Geobacillus)
Genes are placed on KEGG's reference pathway by orthology. The organism may not use every step.
Class: Metabolism > Glycan biosynthesis and metabolism

Extracellular polysaccharides or exopolysaccharides (EPS) are diverse macromolecules synthesized by microorganisms and secreted into the surrounding environment. Major parts of biofilms for bacterial communities are formed by exopolysaccharides, such as colonic acid, alginate, Psl polysaccharide, poly-N-acetyl-glucosamine and vibrio polysaccharide. Other examples of EPSs include amylovoran and stewartan in plant-pathogenic bacteria, as well as industrially used xanthan.

Genes
  CWI35_12075: undecaprenyl/decaprenyl-phosphate alpha-N-acetylglucosaminyl 1-phosphate transferase [K02851; EC 2.7.8.33, 2.7.8.35]
  CWI35_08295: glycosyl transferase family 1 [K20999]
  cysE (CWI35_09990): serine O-acetyltransferase [K00640; EC 2.3.1.30]
